L-threonine biosynthesis in Levilactobacillus namurensis DSM 19117

Class: Amino-acid biosynthesis. Proteins placed by automatic annotation (unreviewed entries).

Sub-pathway: L-threonine from L-aspartate
Step 4 of 5: homoserine kinase (EC 2.7.1.39). Genes: thrB (FD30_GL001679, A0A0R1K6R2)
  L-homoserine + ATP = O-phospho-L-homoserine + ADP + H(+) [RHEA:13985]
